1-deoxy-D-xylulose 5-phosphate biosynthesis in Devosia ginsengisoli

Class: Metabolic intermediate biosynthesis. Proteins placed by automatic annotation (unreviewed entries).

Sub-pathway: 1-deoxy-D-xylulose 5-phosphate from D-glyceraldehyde 3-phosphate and pyruvate
Step 1 of 1: 1-deoxy-D-xylulose-5-phosphate synthase (EC 2.2.1.7). Genes: dxs (FPZ08_12280, A0A5B8LVL4)
  D-glyceraldehyde 3-phosphate + pyruvate + H(+) = 1-deoxy-D-xylulose 5-phosphate + CO2 [RHEA:12605]
